A KEGG organism pathway
Organism: Microbacterium testaceum (Prokaryotes > Bacteria > Actinomycetota > Microbacterium)
The steps and any description are KEGG's general ones. This genome's genes are matched to them by orthology.

Genes:
rpoB (MTES_0975): DNA-directed RNA polymerase, beta subunit/140 kD subunit [K03043; EC 2.7.7.6]
rpoC (MTES_0974): DNA-directed RNA polymerase, beta' subunit/160 kD subunit [K03046; EC 2.7.7.6]
rpoA (MTES_0898): DNA-directed RNA polymerase, alpha subunit/40 kD subunit [K03040; EC 2.7.7.6]
rpoZ (MTES_3543): DNA-directed RNA polymerase, subunit K/omega [K03060; EC 2.7.7.6]

The pathway described above: RNA polymerase - Microbacterium testaceum
KEGG pathway mts03020
Class: Genetic Information Processing > Transcription
